One subsystem of AGORA2 Staphylococcus arlettae CVD059, a genome-scale metabolic model of Staphylococcus arlettae CVD059, version 2.01: 8 reactions and 11 genes.

- Acetyl-CoA + L-glutamate => N-acetyl-L-glutamate(2-) + CoA + H+ in the cytosol. N-acetylglutamate synthase (EC 2.3.1.1), encoded by 1212545.3.78_19_1.peg or 1212545.3.78_19_1.peg.
- N(2)-acetyl-L-ornithine + H2O <=> Acetate + Ornithine in the cytosol. Acetylornithine deacetylase, reversible (EC 3.5.1.14, 3.5.1.16), encoded by 1212545.3.1113_14.peg or 1212545.3.80_15.peg.
- L-citrulline + H2O + 2 H+ <=> CO2 + Ammonium + Ornithine in the cytosol. L Citrulline N5 carbamoyldihydrolase, encoded by g.25560.CDS.2516 or g.25560.CDS.459 or g.25560.CDS.2490.
- Carbamoyl phosphate + Ornithine <=> L-citrulline + H+ + phosphate in the cytosol. ornithine carbamoyltransferase (EC 2.1.3.3), encoded by 1212545.3.68_21.peg.
- H+ + Ornithine => CO2 + Putrescine in the cytosol. Ornithine Decarboxylase (EC 4.1.1.17), encoded by g.25560.CDS.2436 or g.25560.CDS.2044.
- 2-acetamido-5-oxopentanoate + NADP+ + phosphate <=> N-acetyl-L-gamma-glutamyl phosphate(3-) + H+ + NADPH in the cytosol. N-acetyl-g-glutamyl-phosphate reductase (EC 1.2.1.38), encoded by 1212545.3.77_5.peg.
- L-arginine + H2O => Ornithine + Urea in the cytosol. Arginase (EC 3.5.3.1), encoded by g.25560.CDS.1091.
- L-Glutamate 5-semialdehyde => 1-Pyrroline-5-carboxylate + H2O + H+ in the cytosol. L-Glutamate 5-Semialdehyde Dehydratase (Spontaneous), no gene assigned.

Subsystem: Urea cycle